A KEGG organism pathway
Organism: Paenibacillus xylanexedens (Prokaryotes > Bacteria > Bacilli > Paenibacillus)
Projected from a reference pathway through KEGG orthologs, so not all of it need apply to this organism.

Reaction sequence 1 (genes listed for only part of it)
1) D-Fructose 6-phosphate <=> D-Mannose 6-phosphate. D-Mannose 6-phosphate <=> D-Fructose 6-phosphate (R00772, EC 5.3.1.8). Catalysed by mannose-6-phosphate isomerase: BS614_12580.
2) D-Mannose 6-phosphate <=> D-Mannose 1-phosphate. Reaction R01818. No gene is listed for this step.
3) D-Mannose 1-phosphate => GDP-mannose. GTP + D-Mannose 1-phosphate <=> Diphosphate + GDP-mannose (R00885, EC 2.7.7.13). Catalysed by mannose-1-phosphate guanylyltransferase: BS614_10355, BS614_18115.

Further reactions
  D-Fructose => D-Fructose 6-phosphate. ATP + D-Fructose <=> ADP + D-Fructose 6-phosphate (R00760, EC 2.7.1.4). Catalysed by fructokinase: BS614_12885, BS614_26370.
  D-Fructose 6-phosphate => D-Fructose 1,6-bisphosphate. ATP + D-Fructose 6-phosphate <=> ADP + D-Fructose 1,6-bisphosphate (R00756, EC 2.7.1.11). Catalysed by 6-phosphofructokinase 1: BS614_14080.
  D-Fructose 1,6-bisphosphate => D-Fructose 6-phosphate. D-Fructose 1,6-bisphosphate + H2O <=> D-Fructose 6-phosphate + Orthophosphate (R00762, EC 3.1.3.11). Catalysed by fructose-1,6-bisphosphatase II: BS614_20685; fructose-1,6-bisphosphatase III: BS614_19960.
  D-Fructose 1,6-bisphosphate <=> D-Glyceraldehyde 3-phosphate. D-Fructose 1,6-bisphosphate <=> Glycerone phosphate + D-Glyceraldehyde 3-phosphate (R01068, EC 4.1.2.13). Catalysed by fructose-bisphosphate aldolase, class II: BS614_03635, BS614_05955.
  D-Glyceraldehyde 3-phosphate <=> Glycerone phosphate (R01015, EC 5.3.1.1). Catalysed by triosephosphate isomerase (TIM): BS614_03945.
  D-Fructose 1-phosphate <=> Glycerone phosphate + D-Glyceraldehyde (R02568, EC 4.1.2.13). Catalysed by fructose-bisphosphate aldolase, class II: BS614_03635, BS614_05955.
  D-Fructose 1-phosphate => D-Fructose 1,6-bisphosphate. ATP + D-Fructose 1-phosphate <=> ADP + D-Fructose 1,6-bisphosphate (R13203, EC 2.7.1.56). Catalysed by 1-phosphofructokinase: BS614_13765.
  D-Fructose => D-Fructose 1-phosphate. Protein N(pi)-phospho-L-histidine + D-Fructose <=> Protein histidine + D-Fructose 1-phosphate (R03232, EC 2.7.1.202). Catalysed by fructose PTS system EIIA component: BS614_12190; fructose PTS system EIIB component: BS614_12195; fructose PTS system EIIBC or EIIC component: BS614_05960, BS614_12200, BS614_13770.
  1,4-beta-D-Mannan => D-Mannose. 1,4-beta-D-Mannan + (n-1) H2O <=> n D-Mannose (R01332, EC 3.2.1.78). Catalysed by mannan endo-1,4-beta-mannosidase: BS614_12370, BS614_17280, BS614_20735.
  Fructan => D-Fructose. Fructan(n+1) + H2O <=> D-Fructose + Fructan(n) (R00879, EC 3.2.1.80). Catalysed by fructan beta-fructosidase: BS614_26375.
  L-Rhamnose <=> L-Rhamnulose (R02437, EC 5.3.1.14). Catalysed by L-rhamnose isomerase: BS614_17290.
  L-Rhamnulose => L-Rhamnulose 1-phosphate. ATP + L-Rhamnulose <=> ADP + L-Rhamnulose 1-phosphate (R03014, EC 2.7.1.5). Catalysed by rhamnulokinase: BS614_16325, BS614_20625.
  L-Rhamnulose 1-phosphate => (S)-Lactaldehyde + Glycerone phosphate. L-Rhamnulose 1-phosphate <=> Glycerone phosphate + (S)-Lactaldehyde (R02263, EC 4.1.2.19). Catalysed by rhamnulose-1-phosphate aldolase: BS614_10645.
  D-Sorbitol <=> D-Fructose. D-Sorbitol + NAD+ <=> D-Fructose + NADH + H+ (R00875, EC 1.1.1.14). Catalysed by L-iditol 2-dehydrogenase: BS614_20430, BS614_21625.
  alpha-D-Glucose <=> D-Fructose (R00878, EC 5.3.1.5). Catalysed by xylose isomerase: BS614_29325.
  L-Fucose <=> L-Fuculose (R03163, EC 5.3.1.25, 5.3.1.3). Catalysed by L-fucose/D-arabinose isomerase: BS614_20630.
  L-Fuculose 1-phosphate => (S)-Lactaldehyde + Glycerone phosphate. L-Fuculose 1-phosphate <=> Glycerone phosphate + (S)-Lactaldehyde (R02262, EC 4.1.2.17). Catalysed by L-fuculose-phosphate aldolase: BS614_20620.
  L-Fucono-1,5-lactone => L-Fuconate. L-Fucono-1,5-lactone + H2O <=> L-Fuconate (R10689, EC 3.1.1.120). Catalysed by L-fucono-1,5-lactonase: BS614_17325.
  alpha-L-Fucopyranose <=> beta-L-Fucopyranose (R10764, EC 5.1.3.29). Catalysed by L-fucose mutarotase: BS614_14555.
  D-Mannitol 1-phosphate <=> D-Fructose 6-phosphate. D-Mannitol 1-phosphate + NAD+ <=> D-Fructose 6-phosphate + NADH + H+ (R00758, EC 1.1.1.17). Catalysed by mannitol-1-phosphate 5-dehydrogenase: BS614_25425, BS614_26750.
  Mannitol => D-Mannitol 1-phosphate. Protein N(pi)-phospho-L-histidine + Mannitol <=> Protein histidine + D-Mannitol 1-phosphate (R02704, EC 2.7.1.197). Catalysed by mannitol PTS system EIIA component: BS614_26755; mannitol PTS system EIICBA or EIICB component: BS614_26765.

Compounds on the reference map, across all species
D-Fructose 6-phosphate; D-Fructose; GDP-mannose; Glycerone phosphate; D-Glyceraldehyde 3-phosphate; D-Mannose; (S)-Lactate; L-Sorbose; alpha-D-Glucose; D-Mannose 6-phosphate; GDP-L-fucose; D-Fructose 1,6-bisphosphate; Mannitol; (S)-Lactaldehyde; Mannan; L-Rhamnose; D-Glyceraldehyde; D-Mannose 1-phosphate; D-Mannitol 1-phosphate; beta-D-Fructose 2,6-bisphosphate; D-Sorbitol; L-Rhamnulose; GDP-D-mannuronate; L-Fucose; D-Fructose 1-phosphate; Sorbitol 6-phosphate; L-Fuculose 1-phosphate; L-Rhamnulose 1-phosphate; GDP-4-dehydro-6-deoxy-D-mannose; Fructan; D-Allose; L-Fuconate; L-Fuculose; (Alginate)n; L-Rhamnonate; L-Rhamnofuranose; 1,4-beta-D-Mannan; Sorbose 1-phosphate; D-Allose 6-phosphate; GDP-6-deoxy-D-talose; L-Fucose 1-phosphate; L-Rhamnono-1,4-lactone; GDP-6-deoxy-D-mannose; beta-D-Fructose 2-phosphate; 2-Dehydro-3-deoxy-L-fuconate; 2-Dehydro-3-deoxy-L-rhamnonate; (beta-D-Mannuronate)n; Oligouronide with 4-deoxy-alpha-L-erythro-hex-4-enopyranuronosyl group; ADP-mannose; 2-(alpha-D-Mannosyl)-3-phosphoglycerate; 2-O-(alpha-D-Mannosyl)-D-glycerate; L-Fucono-1,5-lactone; D-Allulose 6-phosphate; 2,4-Diketo-3-deoxy-L-fuconate; beta-L-Fucopyranose

This pathway is Fructose and mannose metabolism - Paenibacillus xylanexedens.
KEGG pathway pxl00051
Class: Metabolism > Carbohydrate metabolism

Related pathways
  Glycolysis / Gluconeogenesis; Galactose metabolism; Ascorbate and aldarate metabolism; Amino sugar and nucleotide sugar metabolism; Pyruvate metabolism
